EMBL GEMs Desemzia incerta DSM 20581: Cofactor and Prosthetic Group Biosynthesis
Organism: Desemzia incerta DSM 20581
70 reactions and 54 genes.
The model file names no subsystems; reactions are grouped by the subsystem or pathway that their identifiers have in BiGG, VMH, KEGG or MetaCyc, so a group may be only a fragment of its pathway.

- Apoprotein + CoA -> Acyl carrier protein + H+ + Adenosine 3',5'-bisphosphate in the cytosol. Acyl-carrier protein synthase (EC 2.7.8.7), encoded by WP_092481220.1.
- 4-amino-4-deoxychorismate -> 4-Aminobenzoate + H+ + Pyruvate in the cytosol. 4-aminobenzoate synthase (EC 4.1.3.38), encoded by WP_092481165.1.
- Glyceraldehyde 3-phosphate + H+ + Pyruvate -> CO2 + 1-deoxy-D-xylulose 5-phosphate in the cytosol. 1-deoxy-D-xylulose 5-phosphate synthase (EC 2.2.1.7), no gene assigned.
- 1-deoxy-D-xylulose 5-phosphate + H+ + NADPH -> 2-C-methyl-D-erythritol 4-phosphate + NADP+ in the cytosol. 1-deoxy-D-xylulose reductoisomerase (EC 1.1.1.267), no gene assigned.
- 2-C-methyl-D-erythritol 4-phosphate + CTP + H+ -> 4-(cytidine 5'-diphospho)-2-C-methyl-D-erythritol + Diphosphate in the cytosol. 2-C-methyl-D-erythritol 4-phosphate cytidylyltransferase (EC 2.7.7.60), encoded by WP_092480965.1.
- 4-(cytidine 5'-diphospho)-2-C-methyl-D-erythritol + ATP -> 2-phospho-4-(cytidine 5'-diphospho)-2-C-methyl-D-erythritol + ADP + H+ in the cytosol. 4-(cytidine 5'-diphospho)-2-C-methyl-D-erythritol kinase (EC 2.7.1.148), encoded by WP_092480299.1.
- 2-phospho-4-(cytidine 5'-diphospho)-2-C-methyl-D-erythritol -> 2-C-methyl-D-erythritol 2,4-cyclodiphosphate + CMP in the cytosol. 2-C-methyl-D-erythritol 2,4-cyclodiphosphate synthase (EC 4.6.1.12), no gene assigned.
- 2-C-methyl-D-erythritol 2,4-cyclodiphosphate + NADH -> 1-hydroxy-2-methyl-2-(E)-butenyl 4-diphosphate + H2O + NAD+ in the cytosol. 2C-methyl-D-erythritol 2,4 cyclodiphosphate dehydratase, no gene assigned.
- H+ + 1-hydroxy-2-methyl-2-(E)-butenyl 4-diphosphate + NADH -> Dimethylallyl diphosphate + H2O + NAD+ in the cytosol. 1-hydroxy-2-methyl-2-(E)-butenyl 4-diphosphate reductase (dmpp) (EC 1.17.1.2), encoded by WP_092480111.1.
- Dimethylallyl diphosphate + Isopentenyl diphosphate -> Geranyl diphosphate + Diphosphate in the cytosol. Dimethylallyltranstransferase (EC 2.5.1.1), encoded by WP_092479799.1 or WP_092480397.1.
- Geranyl diphosphate + Isopentenyl diphosphate -> Farnesyl diphosphate + Diphosphate in the cytosol. Geranyltranstransferase (EC 2.5.1.10), encoded by WP_092479799.1 or WP_092479874.1 or WP_092480397.1.
- Farnesyl diphosphate + 5 Isopentenyl diphosphate -> All-trans-Octaprenyl diphosphate + 5 Diphosphate in the cytosol. Octaprenyl pyrophosphate synthase (EC 2.5.1.90), encoded by WP_092480397.1.
- 1,4-Dihydroxy-2-naphthoate + All-trans-Octaprenyl diphosphate -> 2-Demethylmenaquinone 8 + CO2 + H+ + Diphosphate in the cytosol. 1,4-dihydroxy-2-naphthoate octaprenyltransferase, encoded by WP_092480845.1.
- Isopentenyl diphosphate <-> Dimethylallyl diphosphate in the cytosol. Isopentenyl-diphosphate D-isomerase (EC 5.3.3.2), encoded by WP_092479281.1.
- H+ + 1-hydroxy-2-methyl-2-(E)-butenyl 4-diphosphate + NADH -> H2O + Isopentenyl diphosphate + NAD+ in the cytosol. 1-hydroxy-2-methyl-2-(E)-butenyl 4-diphosphate reductase (ipdp) (EC 1.17.1.2), encoded by WP_092480111.1.
- 2-Demethylmenaquinol 8 + S-Adenosyl-L-methionine -> S-Adenosyl-L-homocysteine + H+ + Menaquinol 8 in the cytosol. S-adenosylmethione:2-demthylmenaquinole methyltransferase (menaquinone 8) (EC 2.1.1.163), encoded by WP_092480684.1.
- ATP + Dihydropteroate + L-Glutamate -> ADP + 7,8-Dihydrofolate + H+ + Phosphate in the cytosol. Dihydrofolate synthase (EC 6.3.2.17), encoded by WP_092479892.1.
- 7,8-Dihydrofolate + H+ + NADPH <-> NADP+ + 5,6,7,8-Tetrahydrofolate in the cytosol. Dihydrofolate reductase (EC 1.5.1.3), encoded by WP_092480083.1 or WP_092480484.1.
- Oxidized glutathione + H+ + NADPH <-> 2 Reduced glutathione + NADP+ in the cytosol. Glutathione oxidoreductase (EC 1.8.1.7), encoded by WP_092479329.1 or WP_092480369.1.
- Formaldehyde + Reduced glutathione <-> Hydroxymethylglutathione in the cytosol. Formaldehyde glutathione ligase (spontaneous) (EC 4.4.1.22), spontaneous (no gene).
- Hydroxymethylglutathione + NAD+ <-> S-Formylglutathione + H+ + NADH in the cytosol. Formaldehyde dehydrogenase (EC 1.1.1, 1.1.1.284), encoded by WP_092480768.1.
- S-Formylglutathione + H2O -> Formate + Reduced glutathione + H+ in the cytosol. S-Formylglutathione hydralase (EC 3.1.2.12), encoded by WP_092480767.1 or WP_092480823.1.
- GTP + H2O -> 2-Amino-4-hydroxy-6-(erythro-1,2,3-trihydroxypropyl)dihydropteridine triphosphate + Formate + H+ in the cytosol. GTP cyclohydrolase I (EC 3.5.4.16), no gene assigned.
- 2-Amino-4-hydroxy-6-(erythro-1,2,3-trihydroxypropyl)dihydropteridine triphosphate + H2O -> Dihydroneopterin monophosphate + H+ + Diphosphate in the cytosol. Dihydroneopterin triphosphate pyrophosphatase (EC 3.6.1.67), encoded by WP_092480114.1 or WP_092480798.1 or WP_092480948.1.
- Dihydroneopterin monophosphate + H2O -> Dihydroneopterin + Phosphate in the cytosol. Dihydroneopterin monophosphate dephosphorylase (EC 3.6.1.-), encoded by WP_092480114.1 or WP_092480798.1 or WP_092481210.1.
- ATP + GTP -> AMP + Guanosine 3'-diphosphate 5'-triphosphate + H+ in the cytosol. GTP diphosphokinase (EC 2.7.6.5), encoded by WP_092479720.1 or WP_092479960.1.
- Guanosine 3'-diphosphate 5'-triphosphate + H2O -> GTP + Diphosphate in the cytosol. Guanosine 3'-diphosphate 5'-triphosphate 3'-diphosphatase (EC 3.1.7.2), no gene assigned.
- 4-Methyl-5-(2-hydroxyethyl)-thiazole + ATP -> 4-Methyl-5-(2-phosphoethyl)-thiazole + ADP + H+ in the cytosol. Hydroxyethylthiazole kinase (EC 2.7.1.50), encoded by WP_092480476.1.
- 2-Methyl-4-amino-5-hydroxymethylpyrimidine diphosphate + 4-Methyl-5-(2-phosphoethyl)-thiazole + H+ -> Diphosphate + Thiamin monophosphate in the cytosol. Thiamine-phosphate diphosphorylase (EC 2.5.1.3), encoded by WP_092480477.1 or WP_092480478.1.
- ATP + Thiamin monophosphate -> ADP + Thiamine diphosphate in the cytosol. Thiamine-phosphate kinase (EC 2.7.4.16), no gene assigned.
- 2 H2O + Thiamine diphosphate -> H+ + 2 Phosphate + Thiamin in the cytosol. Acidphosphatase (EC 3.1.3.2), no gene assigned.
- 4-Amino-5-hydroxymethyl-2-methylpyrimidine + ATP -> 4-Amino-2-methyl-5-phosphomethylpyrimidine + ADP + H+ in the cytosol. Hydroxymethylpyrimidine kinase (ATP) (EC 2.7.1.49), encoded by WP_092480477.1 or WP_092481236.1.
- 4-Amino-2-methyl-5-phosphomethylpyrimidine + ATP -> 2-Methyl-4-amino-5-hydroxymethylpyrimidine diphosphate + ADP in the cytosol. Phosphomethylpyrimidine kinase (EC 2.7.4.7), encoded by WP_092480477.1 or WP_092481236.1.
- 2-Methyl-4-amino-5-hydroxymethylpyrimidine diphosphate + H2O -> 4-Amino-2-methyl-5-phosphomethylpyrimidine + H+ + Phosphate in the cytosol. 2-Methyl-4-amino-5-hydroxymethylpyrimidine diphosphatase, encoded by WP_092480147.1.
- 3-Methyl-2-oxobutanoate + H2O + 5,10-Methylenetetrahydrofolate -> 2-Dehydropantoate + 5,6,7,8-Tetrahydrofolate in the cytosol. 3-methyl-2-oxobutanoate hydroxymethyltransferase (EC 2.1.2.11), no gene assigned.
- 2-Dehydropantoate + H+ + NADPH -> NADP+ + (R)-Pantoate in the cytosol. 2-dehydropantoate 2-reductase (EC 1.1.1.169), encoded by WP_092480875.1.
- Beta-Alanine + ATP + (R)-Pantoate -> AMP + H+ + (R)-Pantothenate + Diphosphate in the cytosol. Pantothenate synthase (EC 6.3.2.1), no gene assigned.
- ATP + (R)-Pantothenate -> D-4'-Phosphopantothenate + ADP + H+ in the cytosol. Pantothenate kinase (EC 2.7.1.33), encoded by WP_092479287.1.
- D-4'-Phosphopantothenate + CTP + L-Cysteine -> N-((R)-4-Phosphopantothenoyl)-L-cysteine + CMP + H+ + Diphosphate in the cytosol. Phosphopantothenate-cysteine ligase (EC 6.3.2.5), encoded by WP_092480168.1.
- N-((R)-4-Phosphopantothenoyl)-L-cysteine + H+ -> CO2 + Pantetheine 4'-phosphate in the cytosol. Phosphopantothenoylcysteine decarboxylase (EC 4.1.1.36), encoded by WP_092480168.1.
- ATP + H+ + Pantetheine 4'-phosphate -> Dephospho-CoA + Diphosphate in the cytosol. Pantetheine-phosphate adenylyltransferase (EC 2.7.7.3), encoded by WP_092481141.1.
- ATP + Dephospho-CoA -> ADP + CoA + H+ in the cytosol. Dephospho-CoA kinase (EC 2.7.1.24), encoded by WP_092479740.1.
- H2O + NAD+ -> AMP + 2 H+ + NMN in the cytosol. NAD diphosphatase (EC 3.6.1.9), encoded by WP_092479445.1.
- ATP + H+ + NMN -> NAD+ + Diphosphate in the cytosol. Nicotinamide-nucleotide adenylyltransferase (EC 2.7.7.18), encoded by WP_092479697.1.
- ATP + NAD+ -> ADP + H+ + NADP+ in the cytosol. NAD kinase (EC 2.7.1.23), encoded by WP_092479719.1.
- H2O + NADP+ -> NAD+ + Phosphate in the cytosol. NADP phosphatase (EC 3.1.3.-), no gene assigned.
- ATP + Deamino-NAD+ + Ammonium -> AMP + H+ + NAD+ + Diphosphate in the cytosol. NAD synthase (nh3) (EC 6.3.1.5), encoded by WP_092480538.1.
- H2O + Nicotinamide -> Nicotinate + Ammonium in the cytosol. Nicotinamidase (EC 3.5.1.19), encoded by WP_092480060.1.
- O-Succinylbenzoyl-CoA -> CoA + 1,4-Dihydroxy-2-naphthoate in the cytosol. Naphthoate synthase (EC 4.1.3.36), no gene assigned.
- ATP + Riboflavin -> ADP + FMN + H+ in the cytosol. Riboflavin kinase (EC 2.7.1.26), encoded by WP_092479948.1.
- ATP + FMN + H+ -> FAD + Diphosphate in the cytosol. FMN adenylyltransferase (EC 2.7.7.2), encoded by WP_092479948.1.
- FMN + H+ + NADH -> Reduced FMN + NAD+ in the cytosol. FMN reductase (EC 1.5.1.42), encoded by WP_092480485.1 or WP_092480994.1.
- FMN + H+ + NADPH -> Reduced FMN + NADP+ in the cytosol. FMN reductase (EC 1.5.1.39), encoded by WP_092480994.1.
- D-Alanine + Pyridoxal 5'-phosphate -> Pyridoxamine 5'-phosphate + Pyruvate in the cytosol. D-alanine transaminase, encoded by WP_092479402.1.
- H2O + Pyridoxamine 5'-phosphate -> Phosphate + Pyridoxamine in the cytosol. Hypothetical enyme (EC 3.1.3.74), encoded by WP_092480670.1.
- L-Alanine + Pyridoxal 5'-phosphate -> Pyridoxamine 5'-phosphate + Pyruvate in the cytosol. Alanine transaminase, encoded by WP_092479402.1.
- Coproporphyrinogen III + 2 H+ + O2 -> 2 CO2 + 2 H2O + Protoporphyrinogen IX in the cytosol. Coproporphyrinogen oxidase (O2 required) (EC 1.3.3.3), no gene assigned.
- 1.5 O2 + Protoporphyrinogen IX -> 3 H2O + Protoporphyrin in the cytosol. Protoporphyrinogen oxidase (aerobic) (EC 1.3.3.4), encoded by WP_092479400.1 or WP_092479895.1.
- Fe2+ + Protoporphyrin -> 2 H+ + Protoheme in the cytosol. Ferrochelatase (EC 4.99.1.1), no gene assigned.
- L-Glutamate 1-semialdehyde <-> 5-Amino-4-oxopentanoate in the cytosol. Glutamate-1-semialdehyde aminotransferase (EC 5.4.3.8), encoded by WP_092479580.1 or WP_092479913.1.
- 2 5-Amino-4-oxopentanoate -> H+ + 2 H2O + Porphobilinogen in the cytosol. Porphobilinogen synthase (EC 4.2.1.24), no gene assigned.
- H2O + 4 Porphobilinogen -> Hydroxymethylbilane + 4 Ammonium in the cytosol. Hydroxymethylbilane synthase (EC 4.3.1.8), no gene assigned.
- Hydroxymethylbilane -> H2O + Uroporphyrinogen III in the cytosol. Uroporphyrinogen-III synthase (EC 4.2.1.75), no gene assigned.
- 4 H+ + Uroporphyrinogen III -> 4 CO2 + Coproporphyrinogen III in the cytosol. Uroporphyrinogen decarboxylase (uroporphyrinogen III) (EC 4.1.1.37), no gene assigned.
- L-Glutamyl-tRNA(Glu) + H+ + NADPH -> L-Glutamate 1-semialdehyde + NADP+ + TRNA (Glu) in the cytosol. Glutamyl-tRNA reductase (EC 1.2.1.70), encoded by WP_092479912.1.
- ATP + L-Glutamate + TRNA (Glu) -> AMP + L-Glutamyl-tRNA(Glu) + Diphosphate in the cytosol. Glutamyl-tRNA synthetase (EC 6.1.1.24), encoded by WP_092480851.1.
- H2O + Pyridoxine 5'-phosphate -> Phosphate + Pyridoxine in the cytosol. Pyridoxine 5-phosphate phosphatase (EC 3.1.3.74), encoded by WP_092480670.1 or WP_092481065.1 or WP_092481158.1.
- ATP + Pyridoxine -> ADP + H+ + Pyridoxine 5'-phosphate in the cytosol. Pyridoxine kinase (EC 2.7.1.35), no gene assigned.
- ATP + Pyridoxal -> ADP + H+ + Pyridoxal 5'-phosphate in the cytosol. Pyridoxal kinase (EC 2.7.1.35), no gene assigned.
- H2O + Pyridoxal 5'-phosphate -> Phosphate + Pyridoxal in the cytosol. Pyridoxal 5-phosphate phosphatase (EC 3.1.3.74), encoded by WP_092480135.1 or WP_092480670.1 or WP_092481065.1 or WP_092481158.1.

Genes: WP_092480147.1, WP_092481220.1, WP_092481165.1, WP_092479402.1, WP_092480684.1, WP_092480299.1, WP_092480083.1, WP_092480484.1, WP_092479892.1, WP_092480845.1, WP_092479799.1, WP_092480397.1, WP_092480111.1, WP_092480114.1, WP_092480798.1, WP_092481210.1, WP_092480948.1, WP_092479740.1, WP_092480875.1, WP_092480768.1, WP_092479948.1, WP_092480485.1, WP_092480994.1, WP_092479580.1, WP_092479913.1, WP_092479912.1, WP_092480851.1, WP_092479874.1, WP_092479329.1, WP_092480369.1, WP_092479720.1, WP_092479960.1, WP_092480476.1, WP_092480477.1, WP_092481236.1, WP_092480670.1, WP_092479281.1, WP_092480965.1, WP_092479445.1, WP_092479719.1, WP_092480538.1, WP_092479697.1, WP_092480060.1, WP_092481065.1, WP_092481158.1, WP_092479287.1, WP_092480168.1, WP_092479400.1, WP_092479895.1, WP_092481141.1, WP_092480135.1, WP_092480767.1, WP_092480823.1, WP_092480478.1